Solute transport > carrier-mediated transport > anion channel / anion:proton antiporter (CLC)
Anthoceros agrestis, MapMan bin assignment (PLAZA 5.0)

Identifier: 24.2.15
Parent bin: Solute transport > carrier-mediated transport

Genes assigned to this bin (5):
AagrBONN_evm.TU.Sc2ySwM_228.3590 AagrBONN_evm.TU.Sc2ySwM_117.1582 AagrBONN_evm.TU.Sc2ySwM_228.2587 AagrBONN_evm.TU.Sc2ySwM_344.146 AagrBONN_evm.TU.Sc2ySwM_228.486
